# Cytosolic DNA-sensing pathway - Falco peregrinus (peregrine falcon)
KEGG pathway fpg04623
Organism: Falco peregrinus (peregrine falcon) (Eukaryotes > Animals > Birds > Falconiformes)
Derived from the reference map by orthology, which does not show that the pathway is active here.
Class: Organismal Systems > Immune system

Specific families of pattern recognition receptors are responsible for detecting foreign DNA from invading microbes or host cells and generating innate immune responses. DAI is the first identified sensor of cytosolic DNA which activates the IRF and NF-{kappa}B transcription factors, leading to production of type I interferon and other cytokines. The second type of cytoplasmic DNA sensor is AIM2. Upon sensing DNA, AIM2 triggers the assembly of the inflammasome, culminating in interleukin maturation. In addition to these receptors, there is a mechanism to sense foreign DNA, with the host RNA polymerase III converting the DNA into RNA for recognition by the RNA sensor RIG-I. These pathways provide various means to alert the cell.

Genes
* POLR3A (101917835): RNA polymerase III subunit [K03018; EC 2.7.7.6]
* POLR3B (101919598): RNA polymerase III subunit [K03021; EC 2.7.7.6]
* POLR3C (106112049): RNA polymerase III subunit [K03023]
